Protein biosynthesis > translation elongation > eEF1 aminoacyl-tRNA binding factor activity > aminoacyl-tRNA binding factor (eEF1A)
Arabidopsis thaliana, MapMan bin assignment (PLAZA 5.0)

Identifier: 17.5.1.1
Parent bin: Protein biosynthesis > translation elongation > eEF1 aminoacyl-tRNA binding factor activity

Genes assigned to this bin (4):
- AT1G07920 (GTP binding Elongation factor Tu family protein)
- AT1G07930 (GTP binding Elongation factor Tu family protein)
- AT1G07940 (GTP binding Elongation factor Tu family protein)
- AT5G60390 (GTP binding Elongation factor Tu family protein)
